S-adenosyl-L-methionine biosynthesis in Trichinella nelsoni

Class: Amino-acid biosynthesis. Proteins placed by automatic annotation (unreviewed entries).

Sub-pathway: S-adenosyl-L-methionine from L-methionine
Step 1 of 1: methionine adenosyltransferase (EC 2.5.1.6). Genes: sams-4 (T07_27, A0A0V0S0C2)
  L-methionine + ATP + H2O = S-adenosyl-L-methionine + phosphate + diphosphate [RHEA:21080]
